MapMan bin: Amino acid metabolism > biosynthesis > aspartate family > aspartate-derived amino acids > methionine > salvage pathway > methylthioadenosine nucleosidase (MTN)
Species: Digitaria exilis
Database: MapMan bin assignment (PLAZA 5.0)
Identifier: 4.1.2.2.6.4.1
Parent bin: Amino acid metabolism > biosynthesis > aspartate family > aspartate-derived amino acids > methionine > salvage pathway

Genes assigned to this bin (2):
- Dexi4B01G0000770
- Dexi4A01G0000670
